AGORA2 Actinomyces georgiae DSM 6843: genome-scale metabolic model of Actinomyces georgiae DSM 6843 (version 2.01)
AGORA2 reconstructs the metabolism of human-associated microbes: drafts from KBase/ModelSEED refined with the DEMETER pipeline (Heinken et al. 2023, PMID 36658342).

The model has 1035 reactions, 968 metabolites and 534 genes. Metabolites by compartment: cytosol 846, extracellular space 122.

Subsystems (reactions, genes):
- Exchange/demand reaction: 131, 103
- Glycerophospholipid metabolism: 128, 19
- Transport, extracellular: 123, 60
- Fatty acid synthesis: 67, 7
- Nucleotide interconversion: 54, 28
- Cell wall biosynthesis: 51, 19
- Valine, leucine, and isoleucine metabolism: 26, 13
- Glycolysis/gluconeogenesis: 24, 23
- Starch and sucrose metabolism: 24, 7
- Ubiquinone and other terpenoid-quinone biosynthesis: 19, 7
- Folate metabolism: 18, 12
- Peptide metabolism: 18, 4
- Pentose phosphate pathway: 18, 16
- Citric acid cycle: 15, 9
- Methionine and cysteine metabolism: 15, 11
- Pyruvate metabolism: 14, 15
- Reactions with no subsystem: 14, 38
- Glycine, serine, alanine, and threonine metabolism: 13, 12
- Terpenoid backbone biosynthesis: 13, 7
- Fructose and mannose metabolism: 13, 17
- NAD metabolism: 13, 10
- CoA synthesis: 12, 11
- Aminosugar metabolism: 12, 13
- Purine catabolism: 11, 10
- Arginine and proline metabolism: 11, 7
- Purine synthesis: 11, 13
- Pyrimidine catabolism: 11, 6
- Pyrimidine synthesis: 10, 13
- Phenylalanine metabolism: 10, 9
- Inositol phosphate metabolism: 9, 6
- Lysine metabolism: 9, 8
- Propanoate metabolism: 8, 13
- Vitamin B12 metabolism: 8, 2
- Alanine and aspartate metabolism: 8, 7
- Tryptophan metabolism: 8, 6
- Vitamin B6 metabolism: 7, 6
- Pentose and glucuronate interconversions: 7, 12
- Vitamin B2 metabolism: 5, 5
- Galactose metabolism: 5, 7
- Tyrosine metabolism: 4, 4
- Nucleotide salvage pathway: 4, 5
- Histidine metabolism: 4, 4
- Glutamate metabolism: 4, 7
- Thiamine metabolism: 4, 4
- Butanoate metabolism: 3, 2
- Urea cycle: 3, 2
- Glyoxylate and dicarboxylate metabolism: 3, 2
- Beta-alanine metabolism: 2, 2
- Biotin metabolism: 2, 2
- Cholesterol metabolism: 2, 2
- Nucleotide sugar metabolism: 2, 2
- Squalene and cholesterol synthesis: 2, 3
- Lipopolysaccharide biosynthesis: 2, 2
- ROS detoxification: 2, 2
- Sulfur metabolism: 2, 2
- Methane metabolism: 1, 2
- Glutathione metabolism: 1, 4
- Benzoate degradation: 1, 1
- Fatty acid oxidation: 1, 1
- Heme synthesis: 1, 1
- Ascorbate and aldarate metabolism: 1, 1
- tRNA Charging: 1, 1
- Tetrahydrobiopterin metabolism: 1, 1
- O-glycan degradation: 1, 2
- Oxidative phosphorylation: 1, 1
- Vitamin A metabolism: 1, 1
- Lipoate metabolism: 1, 1
- Plant polysaccharide degradation: 1, 4
- Others: 1, 1
- Unassigned: 1, 1
- CoA catabolism: 1, 2
- Bile acid synthesis: 1, 1

Biomass reaction biomass233: 0.0079397 10-Formyltetrahydrofolate + 0.0079397 2-Demethylmenaquinone 8 + 0.0079397 5-Methyltetrahydrofolate + 0.0079397 acyl carrier protein + 0.0018061 Peptidoglycan polymer (n subunits) + 0.0079397 Adenosylcobalamin + 0.0018061 Anteisoheptadecanoyllipoteichoic acid (n=24), linked, unsubstituted + 0.0018061 Anteisoheptadecanoyllipoteichoic acid (n=24), linked, N-acetyl-D-glucosamine + 0.0018061 Anteisoheptadecanoyllipoteichoic acid (n=24), linked, D-alanine substituted + 0.0018061 Anteisoheptadecanoyllipoteichoic acid (n=24), linked, glucose substituted + 0.26756 L-alanine + 0.0079397 S-Adenosyl-L-methionine + 0.1934 L-arginine + 0.14833 L-asparagine + 0.14833 L-aspartate + 41.2914 ATP + 0.0079397 calcium(2+) + 0.0079397 Chloride + 0.0085871 cardiolipin (tetraoctadecanoyl, n-C18:0) + 0.0085871 cardiolipin (14-methyl-hexadecanoyl, anteiso-C17) + 0.0085871 cardiolipin (15-methyl-hexadecanoyl, iso-C17) + 0.0079397 Coenzyme A + 0.0079397 Co2+ + 0.026124 CTP + 0.0079397 Cu2+ + 0.056954 L-cysteine + 0.0080951 dATP + 0.018773 dCTP + 0.018773 dGTP + DNA replication + 0.0080951 dTTP + 0.0079397 Flavin adenine dinucleotide oxidized + 0.0079397 Fe2+ + 0.0079397 Fe3+ + 0.26101 L-glutamine + 0.26101 L-glutamate + 0.40933 Glycine + 0.0018061 glycerol teichoic acid (n=45), linked, unsubstituted + 0.0018061 glycerol teichoic acid (n=45), linked, D-ala substituted + 0.0018061 glycerol teichoic acid (n=45), linked, glucose substituted + 0.0079397 Reduced glutathione + 0.042403 GTP + 41.257 proton + 0.081948 L-histidine + 0.0018061 Isoheptadecanoyllipoteichoic acid (n=24), linked, unsubstituted + 0.0018061 Isoheptadecanoyllipoteichoic acid (n=24), linked, N-acetyl-D-glucosamine + 0.0018061 Isoheptadecanoyllipoteichoic acid (n=24), linked, D-alanine substituted + 0.0018061 Isoheptadecanoyllipoteichoic acid (n=24), linked, glucose substituted + 0.27043 L-isoleucine + 0.0079397 potassium + 0.34746 L-leucine + 0.3237 L-lysine + 0.1135 L-methionine + 0.0079397 magnesium + 0.0079397 Mn2+ + 0.0079397 Menaquinone 8 + 0.0079397 Nicotinamide adenine dinucleotide + 0.0079397 Nicotinamide adenine dinucleotide phosphate + 0.0085871 phosphatidylethanolamine (dioctadecanoyl, n-C18:0) + 0.0085871 Phosphatidylethanolamine (14-methyl-hexadecanoyl, anteiso-C17) + 0.0085871 Phosphatidylethanolamine (15-methyl-hexadecanoyl, iso-C17) + 0.0085871 Phosphatidylglycerol (dioctadecanoyl, n-C18:0) + 0.0085871 Phosphatidylglycerol (14-methyl-hexadecanoyl, anteiso-C17) + 0.0085871 Phosphatidylglycerol (15-methyl-hexadecanoyl, iso-C17) + 0.17619 L-phenylalanine + 0.0079397 Protoheme + 0.16103 L-proline + Protein biosynthesis + 0.0079397 Putrescine + 0.0079397 Pyridoxal 5-phosphate + 0.0079397 Ubiquinone-8 + 0.0079397 Riboflavin + RNA transcription + 0.21675 L-serine + 0.0079397 Siroheme + 0.0079397 sulfate + 0.0079397 Spermidine + 0.0018061 Stearoyllipoteichoic acid (n=24), linked, unsubstituted + 0.0018061 Stearoyllipoteichoic acid (n=24), linked, N-acetyl-D-glucosamine + 0.0018061 Stearoyllipoteichoic acid (n=24), linked, D-alanine substituted + 0.0018061 Stearoyllipoteichoic acid (n=24), linked, glucose substituted + 0.0018061 minor teichoic acid (acetylgalactosamine glucose phosphate, n=30) + 0.0079397 5,6,7,8-Tetrahydrofolate + 0.0079397 Thiamine diphosphate + 0.18684 L-threonine + 0.054496 L-tryptophan + 0.11104 L-tyrosine + 0.0018061 Undecaprenyl diphosphate + 0.001806 UDP-D-glucuronate + 0.028225 UTP + 0.30772 L-valine + 0.0079397 Zinc => 0.0072242 Peptidoglycan polymer (n-1 subunits) + 41.257 ADP + 0.0079397 apoprotein + Produced biomass + 0.0079397 Cobinamide + 0.0079397 5,6-Dimethylbenzimidazole + 45.354 Water + 41.2491 hydrogenphosphate + 0.18488 Diphosphate